Organism: Arachnia propionica. Proteins placed by automatic annotation (unreviewed entries).

Sub-pathway: nicotinate D-ribonucleotide from nicotinate
Step 1 of 1: nicotinate phosphoribosyltransferase (EC 6.3.4.21). Genes: NCTC12967_00922 (A0A448MX37)
  5-phospho-alpha-D-ribose 1-diphosphate + nicotinate + ATP + H2O = nicotinate beta-D-ribonucleotide + ADP + phosphate + diphosphate [RHEA:36163]

Sub-pathway: deamido-NAD(+) from nicotinate D-ribonucleotide
Step 1 of 1: nicotinate-nucleotide adenylyltransferase (EC 2.7.7.18). Genes: nadD (NCTC12967_01768, A0A3N4DEA3)
  nicotinate beta-D-ribonucleotide + ATP + H(+) = deamido-NAD(+) + diphosphate [RHEA:22860]

Sub-pathway: NAD(+) from deamido-NAD(+) (L-Gln route)
Step 1 of 1: NAD(+) synthase (glutamine-hydrolyzing) (EC 6.3.5.1). Genes: nadE (NCTC12967_02116, A0A3S4XZI9)
  deamido-NAD(+) + L-glutamine + ATP + H2O = L-glutamate + AMP + diphosphate + NAD(+) + H(+) [RHEA:24384]

Pathway: NAD(+) biosynthesis (cofactor biosynthesis) in Arachnia propionica.
